Organism: Leishmania guyanensis. Proteins placed by automatic annotation (unreviewed entries).

Other members. Genes: A0A0B4ULH4

Pathway: L-alanine degradation via transaminase pathway (amino-acid degradation) in Leishmania guyanensis.
